A KEGG organism pathway
Organism: Companilactobacillus zhachilii (Prokaryotes > Bacteria > Bacilli > Companilactobacillus)
The steps and any description are KEGG's general ones. This genome's genes are matched to them by orthology.

Reactions
  L-Alanine <=> D-Alanine (R00401, EC 5.1.1.1). Catalysed by alanine racemase: D1B17_02180.
  D-Alanine => D-Alanyl-D-alanine. ATP + 2 D-Alanine <=> ADP + Orthophosphate + D-Alanyl-D-alanine (R01150, EC 6.3.2.4). Catalysed by D-alanine-D-alanine ligase: D1B17_01365.
  D-Alanine => O-D-Alanyl-poly(ribitol phosphate). ATP + D-Alanine + Poly(ribitol phosphate) <=> AMP + Diphosphate + O-D-Alanyl-poly(ribitol phosphate) (R02718, EC 6.1.1.13). Catalysed by D-alanine--poly(phosphoribitol) ligase subunit 1: dltA (D1B17_01785); D-alanine--poly(phosphoribitol) ligase subunit 2: dltC (D1B17_01795).
  L-Aspartate <=> D-Aspartate (R00491, EC 5.1.1.13). Catalysed by aspartate racemase: D1B17_00320.
  D-Glutamine => D-Glutamate. D-Glutamine + H2O <=> D-Glutamate + Ammonia (R01579, EC 3.5.1.2). Catalysed by phosphoribosylformylglycinamidine synthase subunit PurQ / glutaminase: purQ (D1B17_07425).
  D-Glutamate => UDP-N-acetylmuramoyl-L-alanyl-D-glutamate. ATP + UDP-N-acetylmuramoyl-L-alanine + D-Glutamate <=> ADP + Orthophosphate + UDP-N-acetylmuramoyl-L-alanyl-D-glutamate (R02783, EC 6.3.2.9). Catalysed by UDP-N-acetylmuramoylalanine--D-glutamate ligase: D1B17_04870.
  L-Glutamate <=> D-Glutamate (R00260, EC 5.1.1.3). Catalysed by glutamate racemase: D1B17_03235.
  LL-2,6-Diaminoheptanedioate <=> meso-2,6-Diaminoheptanedioate (R02735, EC 5.1.1.7). Catalysed by diaminopimelate epimerase: D1B17_08365.
  meso-2,6-Diaminoheptanedioate => L-Lysine. meso-2,6-Diaminoheptanedioate <=> L-Lysine + CO2 (R00451, EC 4.1.1.20). Catalysed by diaminopimelate decarboxylase: lysA (D1B17_08355).

The pathway described above: D-Amino acid metabolism - Companilactobacillus zhachilii
KEGG pathway lzh00470
Class: Metabolism > Metabolism of other amino acids
